One subsystem of EMBL GEMs Paenibacillus rhizosphaerae FSL R5 0378, a genome-scale metabolic model of Paenibacillus rhizosphaerae FSL R5 0378: 7 reactions and 6 genes.
The model file names no subsystems; reactions are grouped by the subsystem or pathway that their identifiers have in BiGG, VMH, KEGG or MetaCyc, so a group may be only a fragment of its pathway.

1. Allantoinase, EC 3.5.2.5
   Allantoin + H2O → Allantoate + H+  (cytosol)
   Genes: WP_076171486.1

2. Carboxylic acid dissociation
   CO2 + H2O ⇌ Carbonic acid  (cytosol)
   Genes: WP_076176442.1

3. Nitric oxide dioxygenase, EC 1.14.12.17
   NADH + 2 Nitric oxide + 2 O2 → H+ + NAD+ + 2 Nitrate  (cytosol)
   Genes: WP_076169962.1

4. Nitric oxide dioxygenase, EC 1.14.12.17
   NADPH + 2 Nitric oxide + 2 O2 → H+ + NADP+ + 2 Nitrate  (cytosol)
   Genes: WP_076169962.1

5. Nitrite reductase (NADH)
   4 H+ + 3 NADH + Nitrite → H2O + 3 NAD+ + Ammonium hydroxide  (cytosol)
   Genes: WP_076165646.1 and WP_076165649.1

6. Nitrite reductase (NADPH), EC 1.7.1.4
   4 H+ + 3 NADPH + Nitrite → H2O + 3 NADP+ + Ammonium hydroxide  (cytosol)
   Genes: WP_076165646.1 and WP_076165649.1

7. Ureidoglycolate hydrolase, EC 3.5.3.19
   2 H+ + H2O + (-)-Ureidoglycolate → CO2 + Glyoxylate + 2 Ammonium  (cytosol)
   Genes: WP_076171799.1

Subsystem: Nitrogen metabolism